Organism: Ferrovibrio terrae. Proteins placed by automatic annotation (unreviewed entries).

Sub-pathway: malonyl-CoA from acetyl-CoA
Step 1 of 1: biotin carboxylase (EC 6.3.4.14). Genes: accC (FNB15_19125, A0A516H658)
  N(6)-biotinyl-L-lysyl-[protein] + hydrogencarbonate + ATP = N(6)-carboxybiotinyl-L-lysyl-[protein] + ADP + phosphate + H(+) [RHEA:13501]
Step 1 of 1: acetyl-CoA carboxytransferase (EC 2.1.3.15). Genes: accA (FNB15_08290, A0A516H0G2), accD (FNB15_11440, A0A516H239)
  N(6)-carboxybiotinyl-L-lysyl-[protein] + acetyl-CoA = N(6)-biotinyl-L-lysyl-[protein] + malonyl-CoA [RHEA:54728]

Not placed at a step:
Other members. Genes: FNB15_09720 (A0A516H186)

Pathway: malonyl-CoA biosynthesis (lipid metabolism) in Ferrovibrio terrae.
